Organism: Oryza sativa Kitaake
Source: MapMan bin assignment (PLAZA 5.0)

Genes assigned to this bin (7):
OsKitaake01g251900, OsKitaake12g178100, OsKitaake11g232100, OsKitaake05g096600, OsKitaake01g153900, OsKitaake01g136800, OsKitaake03g402900

MapMan bin: Lipid metabolism > glycerolipid biosynthesis > phosphatidate > mitochondrial lysophosphatidate biosynthesis > glycerol-3-phosphate acyltransferase (GPAT1-3)
Identifier: 5.2.1.3.1
Parent bin: Lipid metabolism > glycerolipid biosynthesis > phosphatidate > mitochondrial lysophosphatidate biosynthesis
